MapMan bin: Protein homeostasis > ubiquitin-proteasome system > ubiquitin-fold protein conjugation > ubiquitin conjugation (ubiquitylation) > ubiquitin-ligase E3 activities > U-Box E3 ligase activities
Species: Aquilegia oxysepala
Database: MapMan bin assignment (PLAZA 5.0)
Identifier: 19.2.2.1.4.2
Parent bin: Protein homeostasis > ubiquitin-proteasome system > ubiquitin-fold protein conjugation > ubiquitin conjugation (ubiquitylation) > ubiquitin-ligase E3 activities
Child terms with annotated genes: Protein homeostasis > ubiquitin-proteasome system > ubiquitin-fold protein conjugation > ubiquitin conjugation (ubiquitylation) > ubiquitin-ligase E3 activities > U-Box E3 ligase activities > group-II ligase (21); Protein homeostasis > ubiquitin-proteasome system > ubiquitin-fold protein conjugation > ubiquitin conjugation (ubiquitylation) > ubiquitin-ligase E3 activities > U-Box E3 ligase activities > group-III ligase (7); Protein homeostasis > ubiquitin-proteasome system > ubiquitin-fold protein conjugation > ubiquitin conjugation (ubiquitylation) > ubiquitin-ligase E3 activities > U-Box E3 ligase activities > bifunctional co-chaperone and E3 ubiquitin ligase (CHIP) (1)

Protein homeostasis > ubiquitin-proteasome system > ubiquitin-fold protein conjugation > ubiquitin conjugation (ubiquitylation) > ubiquitin-ligase E3 activities > U-Box E3 ligase activities > group-II ligase (21):
Aqoxy1G00338, Aqoxy1G01161, Aqoxy1G01481, Aqoxy2G00868, Aqoxy2G01773, Aqoxy2G03501, Aqoxy2G03658, Aqoxy2G03967, Aqoxy3G00880, Aqoxy3G01497, Aqoxy3G03021, Aqoxy3G03104, Aqoxy3G04037, Aqoxy4G00236, Aqoxy4G02365, Aqoxy4G02947, Aqoxy5G00931, Aqoxy5G01004, Aqoxy5G03019, Aqoxy5G04323, Aqoxy6G01131

Protein homeostasis > ubiquitin-proteasome system > ubiquitin-fold protein conjugation > ubiquitin conjugation (ubiquitylation) > ubiquitin-ligase E3 activities > U-Box E3 ligase activities > group-III ligase (7):
Aqoxy1G00648, Aqoxy1G00650, Aqoxy3G02423, Aqoxy3G04026, Aqoxy5G02157, Aqoxy6G01278, Aqoxy6G02536

Protein homeostasis > ubiquitin-proteasome system > ubiquitin-fold protein conjugation > ubiquitin conjugation (ubiquitylation) > ubiquitin-ligase E3 activities > U-Box E3 ligase activities > bifunctional co-chaperone and E3 ubiquitin ligase (CHIP) (1):
Aqoxy6G00008
